# Glycine, serine and threonine metabolism - Aminobacter niigataensis
KEGG pathway anj00260
Organism: Aminobacter niigataensis (Prokaryotes > Bacteria > Alphaproteobacteria > Aminobacter)
The steps and any description are KEGG's general ones. This genome's genes are matched to them by orthology.
Class: Metabolism > Amino acid metabolism

Serine is derived from 3-phospho-D-glycerate, an intermediate of glycolysis, and glycine is derived from serine. Threonine is an essential amino acid, which animals cannot synthesize. In bacteria and plants, threonine is derived from aspartate.

Threonine biosynthesis, aspartate => homoserine => threonine (module M00018, complete in this genome):
1. L-Aspartate => 4-Phospho-L-aspartate. ATP + L-Aspartate <=> ADP + 4-Phospho-L-aspartate (R00480, EC 2.7.2.4). Catalysed by aspartate kinase: AMD1_1796.
2. 4-Phospho-L-aspartate => L-Aspartate 4-semialdehyde. L-Aspartate 4-semialdehyde + Orthophosphate + NADP+ <=> 4-Phospho-L-aspartate + NADPH + H+ (R02291, EC 1.2.1.11). Catalysed by aspartate-semialdehyde dehydrogenase: asd (AMD1_0873).
3. L-Aspartate 4-semialdehyde <=> L-Homoserine. L-Homoserine + NAD+ <=> L-Aspartate 4-semialdehyde + NADH + H+ (R01773, EC 1.1.1.3). Catalysed by homoserine dehydrogenase: hom (AMD1_3641). Alternatively: L-Homoserine + NADP+ <=> L-Aspartate 4-semialdehyde + NADPH + H+ (R01775, EC 1.1.1.3). Catalysed by homoserine dehydrogenase: hom.
4. L-Homoserine => O-Phospho-L-homoserine. ATP + L-Homoserine <=> ADP + O-Phospho-L-homoserine (R01771, EC 2.7.1.39). Catalysed by homoserine kinase type II: thrB (AMD1_4519).
5. O-Phospho-L-homoserine => L-Threonine. O-Phospho-L-homoserine + H2O <=> L-Threonine + Orthophosphate (R01466, EC 4.2.3.1). Catalysed by threonine synthase: AMD1_3084, thrC (AMD1_4511).

Serine biosynthesis, glycerate-3P => serine (module M00020, complete in this genome):
1. 3-Phospho-D-glycerate <=> 3-Phosphonooxypyruvate. 3-Phospho-D-glycerate + NAD+ <=> 3-Phosphonooxypyruvate + NADH + H+ (R01513, EC 1.1.1.95). Catalysed by D-3-phosphoglycerate dehydrogenase / 2-oxoglutarate reductase: slcC (AMD1_0495), serA (AMD1_1377).
2. 3-Phosphonooxypyruvate <=> O-Phospho-L-serine. O-Phospho-L-serine + 2-Oxoglutarate <=> 3-Phosphonooxypyruvate + L-Glutamate (R04173, EC 2.6.1.52). Catalysed by phosphoserine aminotransferase: serC (AMD1_1378).
3. O-Phospho-L-serine => L-Serine. O-Phospho-L-serine + H2O <=> L-Serine + Orthophosphate (R00582, EC 3.1.3.3). Catalysed by phosphoserine phosphatase: AMD1_2764.

Betaine biosynthesis, choline => betaine (module M00555, complete in this genome):
1. Choline => Betaine aldehyde. Choline + Acceptor <=> Betaine aldehyde + Reduced acceptor (R01025, EC 1.1.99.1). Catalysed by choline dehydrogenase: betA (AMD1_4433).
2. Betaine aldehyde => Betaine. Betaine aldehyde + NAD+ + H2O <=> Betaine + NADH + 2 H+ (R02565, EC 1.2.1.8). Catalysed by betaine-aldehyde dehydrogenase: betB (AMD1_4434). Alternatively: Betaine aldehyde + NADP+ + H2O <=> Betaine + NADPH + 2 H+ (R02566, EC 1.2.1.8). Catalysed by betaine-aldehyde dehydrogenase: betB.

Glycine cleavage system (module M00621, complete in this genome):
1. Glycine + Lipoylprotein <=> [Protein]-S8-aminomethyldihydrolipoyllysine + CO2 (R03425, EC 1.4.4.2). Catalysed by glycine cleavage system P protein (glycine dehydrogenase): gcvP (AMD1_0534), gcvP (AMD1_3622).
2. [Protein]-S8-aminomethyldihydrolipoyllysine + Tetrahydrofolate <=> Dihydrolipoylprotein + 5,10-Methylenetetrahydrofolate + Ammonia (R04125, EC 2.1.2.10). Catalysed by glycine cleavage system T protein (aminomethyltransferase): AMD1_0536, gcvT (AMD1_1144), AMD1_3620, gcvT (AMD1_4041), AMD1_4807.
3. Dihydrolipoylprotein => Lipoylprotein. Dihydrolipoylprotein + NAD+ <=> Lipoylprotein + NADH + H+ (R03815, EC 1.8.1.4). Catalysed by dihydrolipoyl dehydrogenase: lpd (AMD1_0538), lpd (AMD1_1068), lpd (AMD1_1651), lpdA (AMD1_3321).
4. From the substrate of step 2: Glycine + Tetrahydrofolate => Ammonia + 5,10-Methylenetetrahydrofolate. Glycine + Tetrahydrofolate + NAD+ <=> 5,10-Methylenetetrahydrofolate + Ammonia + CO2 + NADH + H+ (R01221, EC 1.4.1.27). Catalysed by glycine cleavage system P protein (glycine dehydrogenase): gcvP; dihydrolipoyl dehydrogenase: lpd, lpdA; glycine cleavage system T protein (aminomethyltransferase): AMD1_0536, gcvT, AMD1_3620, AMD1_4807; glycine cleavage system H protein: gcvH (AMD1_0535), gcvH (AMD1_3621).

Cysteine biosynthesis, homocysteine + serine => cysteine (module M00338, complete in this genome):
1. L-Serine + L-Homocysteine => L-Cystathionine. L-Serine + L-Homocysteine <=> L-Cystathionine + H2O (R01290, EC 4.2.1.22). Catalysed by cystathionine beta-synthase: AMD1_0452.
2. L-Cystathionine <=> L-Cysteine. L-Cystathionine + H2O <=> L-Cysteine + Ammonia + 2-Oxobutanoate (R01001, EC 4.4.1.1). Catalysed by cystathionine gamma-lyase: metC (AMD1_0453), cysA (AMD1_2695).

Betaine degradation, bacteria, betaine => pyruvate (module M00975, partly present):
1. Betaine => N,N-Dimethylglycine. Betaine + NADH + H+ + Oxygen <=> N,N-Dimethylglycine + NAD+ + Formaldehyde + H2O (R13016, EC 1.14.13.251). Catalysed by glycine betaine monooxygenase A: antA (AMD1_PA0246).
2. N,N-Dimethylglycine => Sarcosine. N,N-Dimethylglycine + Tetrahydrofolate + Electron-transferring flavoprotein <=> Sarcosine + 5,10-Methylenetetrahydrofolate + Reduced electron-transferring flavoprotein (R01565, EC 1.5.8.4). Catalysed by dimethylglycine dehydrogenase: gcvT (AMD1_2874), gcvT (AMD1_2933), gcvT (AMD1_3493).
3. Sarcosine => Glycine. Sarcosine + H2O + Oxygen <=> Glycine + Formaldehyde + Hydrogen peroxide (R00610, EC 1.5.3.1). Catalysed by sarcosine oxidase, subunit alpha: soxA (AMD1_1961), AMD1_3490; sarcosine oxidase, subunit beta: soxB (AMD1_1957), soxB (AMD1_3492); sarcosine oxidase, subunit delta: AMD1_1960, AMD1_3491; sarcosine oxidase, subunit gamma: AMD1_1962, AMD1_3489. Alternatively: Sarcosine + Tetrahydrofolate + Oxygen <=> Glycine + 5,10-Methylenetetrahydrofolate + Hydrogen peroxide (R12967, EC 1.5.3.24). Catalysed by sarcosine oxidase, subunit alpha: soxA, AMD1_3490; sarcosine oxidase, subunit beta: soxB; sarcosine oxidase, subunit delta: AMD1_1960, AMD1_3491; sarcosine oxidase, subunit gamma: AMD1_1962, AMD1_3489.
4. Glycine <=> L-Serine. 5,10-Methylenetetrahydrofolate + Glycine + H2O <=> Tetrahydrofolate + L-Serine (R00945, EC 2.1.2.1). Catalysed by glycine hydroxymethyltransferase: glyA (AMD1_0539), glyA (AMD1_3985), glyA (AMD1_4037), glyA (AMD1_PA0287).
5. L-Serine => Pyruvate. L-Serine <=> Pyruvate + Ammonia (R00220, EC 4.3.1.17, 4.3.1.19). Catalysed by L-serine dehydratase: sdaA (AMD1_0533), sdaA (AMD1_3262); threonine dehydratase: ilvA (AMD1_3813), tdcB (AMD1_4432), AMD1_PA0170.

Further reactions:
- N(alpha)-Acetyl-L-2,4-diaminobutyrate => L-2,4-Diaminobutanoate. N(alpha)-Acetyl-L-2,4-diaminobutyrate + H2O <=> L-2,4-Diaminobutanoate + Acetate (R09801, EC 3.5.1.125). Catalysed by N2-acetyl-L-2,4-diaminobutanoate deacetylase: AMD1_3058, AMD1_PA0056.
- (2S,3S)-2-Acetamido-3-hydroxy-4-aminobutyrate => 4-Amino-L-allothreonine. (2S,3S)-2-Acetamido-3-hydroxy-4-aminobutyrate + H2O <=> 4-Amino-L-allothreonine + Acetate (R13639, EC 3.5.1.125). Catalysed by N2-acetyl-L-2,4-diaminobutanoate deacetylase: AMD1_3058, AMD1_PA0056.
- L-Threonine <=> Glycine. L-Threonine <=> Glycine + Acetaldehyde (R00751, EC 4.1.2.48). Catalysed by threonine aldolase: ltaE (AMD1_1833), AMD1_2015.
- Glycine <=> L-2-Amino-3-oxobutanoic acid. Acetyl-CoA + Glycine <=> CoA + L-2-Amino-3-oxobutanoic acid (R00371, EC 2.3.1.29). Catalysed by glycine C-acetyltransferase: kbl (AMD1_0639), kbl (AMD1_4115).
- Aminoacetone => Methylglyoxal. Aminoacetone + H2O + Oxygen <=> Methylglyoxal + Ammonia + Hydrogen peroxide (R02529, EC 1.4.3.4). Catalysed by monoamine oxidase: puo (AMD1_0862), AMD1_2957.
- Glycine <=> Glyoxylate. Glycine + 2-Oxoglutarate <=> Glyoxylate + L-Glutamate (R00372, EC 2.6.1.44). Catalysed by alanine-glyoxylate transaminase / serine-glyoxylate transaminase / serine-pyruvate transaminase: sgaA (AMD1_4039), sgaA (AMD1_PA0209), sgaA (AMD1_PA0304).
- Glycine => 5-Aminolevulinate. Succinyl-CoA + Glycine <=> 5-Aminolevulinate + CoA + CO2 (R00830, EC 2.3.1.37). Catalysed by 5-aminolevulinate synthase: hemA (AMD1_4828).
- Glycine <=> L-Allothreonine. L-Allothreonine <=> Glycine + Acetaldehyde (R06171, EC 4.1.2.48). Catalysed by threonine aldolase: ltaE, AMD1_2015.
- L-Threonine => 2-Oxobutanoate. L-Threonine <=> 2-Oxobutanoate + Ammonia (R00996, EC 4.3.1.19). Catalysed by threonine dehydratase: ilvA, tdcB, AMD1_PA0170.
- L-Threonine => L-2-Amino-3-oxobutanoic acid. L-Threonine + NAD+ <=> L-2-Amino-3-oxobutanoic acid + NADH + H+ (R01465, EC 1.1.1.103). Catalysed by threonine 3-dehydrogenase: tdh (AMD1_0640), tdh (AMD1_4114).
- L-Serine <=> Hydroxypyruvate. L-Serine + Pyruvate <=> Hydroxypyruvate + L-Alanine (R00585, EC 2.6.1.51). Catalysed by alanine-glyoxylate transaminase / serine-glyoxylate transaminase / serine-pyruvate transaminase: sgaA.
- L-Serine <=> Glycine. L-Serine + Glyoxylate <=> Hydroxypyruvate + Glycine (R00588, EC 2.6.1.45). Catalysed by alanine-glyoxylate transaminase / serine-glyoxylate transaminase / serine-pyruvate transaminase: sgaA.
- L-Serine <=> D-Serine (R00589, EC 5.1.1.10). Catalysed by amino-acid racemase: ygeA (AMD1_3355).
- D-Serine <=> Pyruvate. D-Serine <=> Pyruvate + Ammonia (R00221, EC 4.3.1.18). Catalysed by D-serine dehydratase: dsdA (AMD1_1666).
- L-Serine => L-Cysteine. L-Serine + Hydrogen sulfide <=> L-Cysteine + H2O (R00891, EC 4.2.1.22). Catalysed by cystathionine beta-synthase: AMD1_0452.
- L-Serine => Phosphatidylserine. CDP-diacylglycerol + L-Serine <=> CMP + Phosphatidylserine (R01800, EC 2.7.8.8). Catalysed by CDP-diacylglycerol---serine O-phosphatidyltransferase: AMD1_4254.
- L-Serine => L-Tryptophan. L-Serine + Indoleglycerol phosphate <=> L-Tryptophan + D-Glyceraldehyde 3-phosphate + H2O (R02722, EC 4.2.1.20). Catalysed by tryptophan synthase alpha chain: trpA (AMD1_0783); tryptophan synthase beta chain: trpB (AMD1_0782).
- D-Glycerate <=> Hydroxypyruvate. D-Glycerate + NAD+ <=> Hydroxypyruvate + NADH + H+ (R01388, EC 1.1.1.81). Catalysed by glyoxylate/hydroxypyruvate reductase: AMD1_5138, AMD1_PA0100.
- D-Glycerate <=> Hydroxypyruvate. D-Glycerate + NADP+ <=> Hydroxypyruvate + NADPH + H+ (R01392, EC 1.1.1.79, 1.1.1.81). Catalysed by glyoxylate/hydroxypyruvate reductase: AMD1_5138, AMD1_PA0100.
- D-Glycerate => 2-Phospho-D-glycerate. D-Glycerate + ATP <=> 2-Phospho-D-glycerate + ADP (R08572, EC 2.7.1.165). Catalysed by glycerate 2-kinase: ttuD (AMD1_1917), AMD1_PA0299.
- 2-Phospho-D-glycerate <=> 3-Phospho-D-glycerate (R01518, EC 5.4.2.11). Catalysed by 2,3-bisphosphoglycerate-dependent phosphoglycerate mutase: gpmA (AMD1_0728).

Modules complete in this genome:
- Serine biosynthesis, glycerate-3P => serine (M00020)
- Cysteine biosynthesis, homocysteine + serine => cysteine (M00338)
- Threonine biosynthesis, aspartate => homoserine => threonine (M00018)
- Betaine biosynthesis, choline => betaine (M00555)
- Glycine cleavage system (M00621)
